Sec pathway in Mycobacterium leprae TN

Genome GCF_000195855.1 (Actinomycetota); 6 of 9 orthologous groups present.

- SecA, Preprotein translocase subunit SecA (COG0653): ML_RS03915 (WP_010907927.1, 940 aa), ML_RS10630 (WP_010908708.1, 778 aa)
- SecE, Preprotein translocase subunit SecE (COG0690): ML_RS09730 (WP_010908605.1, 146 aa)
- SecY, Preprotein translocase subunit SecY (COG0201): ML_RS09380 (WP_010908564.1, 438 aa)
- Srp, Signal recognition particle GTPase Srp/Ffh (COG0541): ML_RS08215 (WP_010908438.1, 521 aa)
- FtsY, Signal recognition particle GTPase FtsY (COG0552): ML_RS08245 (WP_010908441.1, 430 aa)
- YidC, Membrane protein insertase Oxa1/YidC/SpoIIIJ (COG0706): ML_RS13845 (WP_010909049.1, 380 aa)
Not found in this genome: SecB (COG1952), SecG (COG1314), Oxa1 (COG1422)
